Pathway: Viral life cycle - HIV-1 - Luteibacter anthropi
KEGG pathway lanh03250
Organism: Luteibacter anthropi (Prokaryotes > Bacteria > other Gammaproteobacteria > Luteibacter)
Genes are placed on KEGG's reference pathway by orthology. The organism may not use every step.
Class: Genetic Information Processing > Information processing in viruses

Genes
* KR767_13475: peptidylprolyl isomerase [K03767; EC 5.2.1.8]
